L-arginine biosynthesis in Prevotella dentalis DSM 3688

Class: Amino-acid biosynthesis. Proteins placed by automatic annotation (unreviewed entries).

Sub-pathway: N(2)-acetyl-L-ornithine from L-glutamate
Step 2 of 4: acetylglutamate kinase (EC 2.7.2.8). Genes: argB (Prede_0025, F9D3I3)
  N-acetyl-L-glutamate + ATP = N-acetyl-L-glutamyl 5-phosphate + ADP [RHEA:14629]
Step 3 of 4: N-acetyl-gamma-glutamyl-phosphate reductase (EC 1.2.1.38). Genes: argC (Prede_0157, F9D3W9)
  N-acetyl-L-glutamate 5-semialdehyde + phosphate + NADP(+) = N-acetyl-L-glutamyl 5-phosphate + NADPH + H(+) [RHEA:21588]

Sub-pathway: carbamoyl phosphate from bicarbonate
Step 1 of 1: carbamoyl-phosphate synthase (glutamine-hydrolyzing) (EC 6.3.5.5). Genes: carA (Prede_2328, F9D6L5)
  hydrogencarbonate + L-glutamine + 2 ATP + H2O = carbamoyl phosphate + L-glutamate + 2 ADP + phosphate + 2 H(+) [RHEA:18633]
  L-glutamine + H2O = L-glutamate + NH4(+) [RHEA:15889]

Sub-pathway: L-arginine from L-ornithine and carbamoyl phosphate
Step 3 of 3: argininosuccinate lyase (EC 4.3.2.1). Genes: argH (Prede_1212, F9D2C8)
  2-(N(omega)-L-arginino)succinate = fumarate + L-arginine [RHEA:24020]

Not placed at a step:
Member: N-succinylornithine carbamoyltransferase (EC 2.1.3.11). Genes: argF' (Prede_0149, F9D3W2)
  N(2)-succinyl-L-ornithine + carbamoyl phosphate = N(2)-succinyl-L-citrulline + phosphate + H(+) [RHEA:25884]
Other members. Genes: Prede_0159 (F9D3X1), argR (Prede_0161, F9D3X3)
